Wybutosine-tRNA(Phe) biosynthesis in Cryptotermes secundus

Class: tRNA modification. Proteins placed by automatic annotation (unreviewed entries).

Member: tRNA 4-demethylwyosine synthase (AdoMet-dependent) (EC 4.1.3.44). Genes: tyw1_2 (B7P43_G07526, A0A2J7QXM4)
  N(1)-methylguanosine(37) in tRNA(Phe) + pyruvate + S-adenosyl-L-methionine = 4-demethylwyosine(37) in tRNA(Phe) + 5'-deoxyadenosine + L-methionine + CO2 + H2O [RHEA:36347]
Member: tRNA(Phe) 7-[(3-amino-3-carboxypropyl)-4-demethylwyosine(37)-N(4)]-methyltransferase (EC 2.1.1.282). Genes: B7P43_G03539 (A0A2J7R514)
  4-demethyl-7-[(3S)-3-amino-3-carboxypropyl]wyosine(37) in tRNA(Phe) + S-adenosyl-L-methionine = 7-[(3S)-3-amino-3-carboxypropyl]wyosine(37) in tRNA(Phe) + S-adenosyl-L-homocysteine + H(+) [RHEA:36635]
Member: tRNA(Phe) [7-(3-amino-3-carboxypropyl)wyosine(37)-O]-methyltransferase (EC 2.1.1.290); tRNA(Phe) {7-[3-amino-3-(methoxycarbonyl)propyl]wyosine(37)-N}-methoxycarbonyltransferase (EC 2.3.1.231). Genes: B7P43_G17456 (A0A2J7R4C4)
  7-[(3S)-3-amino-3-carboxypropyl]wyosine(37) in tRNA(Phe) + S-adenosyl-L-methionine = 7-[(3S)-(3-amino-3-methoxycarbonyl)propyl]wyosine(37) in tRNA(Phe) + S-adenosyl-L-homocysteine [RHEA:36903]
  7-[(3S)-(3-amino-3-methoxycarbonyl)propyl]wyosine(37) in tRNA(Phe) + S-adenosyl-L-methionine + CO2 = wybutosine(37) in tRNA(Phe) + S-adenosyl-L-homocysteine + 2 H(+) [RHEA:37119]
Member: tRNA(Phe) {7-[3-amino-3-(methoxycarbonyl)propyl]wyosine(37)-N}-methoxycarbonyltransferase (EC 2.3.1.231); tRNA(Phe) [7-(3-amino-3-carboxypropyl)wyosine(37)-O]-methyltransferase (EC 2.1.1.290). Genes: B7P43_G17456 (A0A2J7R4D0)
  7-[(3S)-(3-amino-3-methoxycarbonyl)propyl]wyosine(37) in tRNA(Phe) + S-adenosyl-L-methionine + CO2 = wybutosine(37) in tRNA(Phe) + S-adenosyl-L-homocysteine + 2 H(+) [RHEA:37119]
  7-[(3S)-3-amino-3-carboxypropyl]wyosine(37) in tRNA(Phe) + S-adenosyl-L-methionine = 7-[(3S)-(3-amino-3-methoxycarbonyl)propyl]wyosine(37) in tRNA(Phe) + S-adenosyl-L-homocysteine [RHEA:36903]
Other members. Genes: tyw1_2 (B7P43_G07526, A0A2J7QXN4)
